Salmonella enterica subsp. enterica serovar Paratyphi A CMCC50093

Carbohydrate-active enzymes of this genome, by CAZy family (locus or protein name [GenBank protein]).
Taxonomy ID: 54388
Lineage: cellular organisms; Bacteria; Pseudomonadati; Pseudomonadota; Gammaproteobacteria; Enterobacterales; Enterobacteriaceae; Salmonella; Salmonella enterica; Salmonella enterica subsp. enterica
Glycoside Hydrolases (GH) in 46 proteins; GlycosylTransferases (GT) in 49 proteins; Carbohydrate Esterases (CE) in 3 proteins; Carbohydrate-Binding Modules (CBM) in 12 proteins

GH1 (2): ACN89_14800 [AKO80939.1]; ACN89_18350 [AKO81591.1]
GH3 (2): ACN89_08220 [AKO79754.1]; ACN89_03420 [AKO78899.1]
GH4 (2): ACN89_20830 [AKO82022.1]; ACN89_07645 [AKO79652.1]
GH8 (1): ACN89_17570 [AKO81447.1]
GH13 (4): ACN89_17800 (MalS) [AKO81488.1]; ACN89_04525 [AKO79101.1]; ACN89_06560 [AKO79460.1]; ACN89_21535 [AKO82147.1]
GH19+CBM73 (1): ACN89_01205 [AKO78494.1]
GH23 (5): ACN89_15065 (MltC) [AKO80991.1]; ACN89_05380 [AKO79252.1]; ACN89_13875 [AKO80774.1]; ACN89_01485 [AKO78543.1]; ACN89_22235 [AKO82268.1]
GH23+CBM50+CBM50 (1): ACN89_12690 (MltD) [AKO80560.1]
GH24 (3): ACN89_13000 [AKO80614.1]; ACN89_12090 [AKO80451.1]; ACN89_17510 (fragment) [AKO81437.1]
GH31 (2): ACN89_19530 [AKO81787.1]; ACN89_00210 [AKO78306.1]
GH33 (1): ACN89_07975 (fragment) [AKO79713.1]
GH37 (2): ACN89_17500 (TreF) [AKO81435.1]; ACN89_05395 (TreA) [AKO79255.1]
GH43 (1): ACN89_00770 [AKO78413.1]
GH73 (2): ACN89_08350 (FlgJ) [AKO79778.1]; ACN89_17790 [AKO81487.1]
GH77 (1): ACN89_17105 (MalQ) [AKO81362.1]
GH90 (1): ACN89_11995 [AKO80434.1]
GH102 (1): ACN89_14465 (MltA) [AKO80878.1]
GH103 (1): ACN89_13640 [AKO80728.1]
GH105 (1): ACN89_04780 [AKO79146.1]
GH108 (2): ACN89_00080 [AKO78284.1]; ACN89_08045 [AKO79723.1]
GH127 (1): ACN89_17875 [AKO81502.1]
GH186 (2): ACN89_08505 (MdoG) [AKO79806.1]; ACN89_06230 (MdoD) [AKO79403.1]
GHnc (2): ACN89_18485 [AKO81615.1]; ACN89_08270 [AKO79762.1]
GT1 (1): ACN89_13335 [AKO80676.1]
GT2 (13): ACN89_02340 (fragment) [AKO78697.1]; ACN89_08500 [AKO79805.1]; ACN89_03765 [AKO78966.1]; ACN89_10895 [AKO80234.1]; ACN89_02835 [AKO78793.1]; ACN89_10145 (fragment) [AKO80101.1]; ACN89_10125 [AKO80097.1]; ACN89_18015 [AKO81528.1]; ACN89_03890 [AKO78986.1]; ACN89_03900 [AKO78988.1]; ACN89_03745 [AKO78962.1]; ACN89_03920 [AKO78992.1]; ACN89_11985 [AKO80432.1]
GT4 (9): ACN89_18075 [AKO81540.1]; ACN89_03790 [AKO78971.1]; ACN89_18090 [AKO81542.1]; ACN89_03915 [AKO78991.1]; ACN89_18050 [AKO81535.1]; ACN89_10140 [AKO80100.1]; ACN89_03755 [AKO78964.1]; ACN89_03895 [AKO78987.1]; ACN89_03820 [AKO78975.1]
GT5 (1): ACN89_17145 (GlgA) [AKO81369.1]
GT8 (3): ACN89_18080 [AKO82424.1]; ACN89_18070 [AKO81539.1]; ACN89_18065 [AKO81538.1]
GT9 (3): ACN89_18095 [AKO81543.1]; ACN89_18040 [AKO81533.1]; ACN89_18035 [AKO81532.1]
GT19 (1): ACN89_01185 (LpxB) [AKO78490.1]
GT20 (1): ACN89_04690 [AKO79128.1]
GT26 (1): ACN89_19090 [AKO81712.1]
GT28 (1): ACN89_00660 (MurG) [AKO78391.1]
GT30 (1): ACN89_18100 [AKO81544.1]
GT35 (2): ACN89_17140 [AKO81368.1]; ACN89_17110 [AKO81363.1]
GT51 (4): ACN89_17005 (MrcA) [AKO81343.1]; ACN89_00990 (MrcB) [AKO78455.1]; ACN89_01665 [AKO78577.1]; ACN89_16170 (MtgA) [AKO81192.1]
GT56 (1): ACN89_19080 [AKO81710.1]
GT73 (1): ACN89_18055 [AKO81536.1]
GT83 (1): ACN89_02820 (ArnT) [AKO78790.1]
GT119 (2): ACN89_00655 [AKO78390.1]; ACN89_10525 [AKO80163.1]
GT120 (1): ACN89_19085 [AKO81711.1]
GT121 (1): ACN89_18045 [AKO81534.1]
GTnc (1): ACN89_10120 [AKO80096.1]
CE8 (1): ACN89_09850 [AKO80052.1]
CE9 (1): ACN89_10335 (NagA) [AKO80137.1]
CE11 (1): ACN89_00690 (LpxC) [AKO78397.1]
CBM34+GH13 (1): ACN89_11655 [AKO80373.1]
CBM48+GH13 (4): ACN89_06555 [AKO79459.1]; ACN89_17155 [AKO81371.1]; ACN89_06565 [AKO79461.1]; ACN89_17160 [AKO81372.1]
CBM50 (4): ACN89_13455 [AKO80699.1]; ACN89_14110 (NlpD) [AKO80814.1]; ACN89_04885 [AKO79166.1]; ACN89_14730 [AKO82398.1]
CBM96 (1): ACN89_20885 [AKO82031.1]